Path2Models BMID000000141097: genome-scale metabolic model of Haloarcula marismortui (strain ATCC 43049 / DSM 3752 / JCM 8966 / VKM B-1809)
Generated automatically from KEGG and MetaCyc with the SuBliMinaL Toolbox for the Path2Models project (PMID 24180668). The file also holds 1763 placeholder transport steps without genes, one for each metabolite, which are not listed.

The model has 1580 reactions, 3465 metabolites and 1514 genes. Metabolites by compartment: intracellular 1716, extracellular 1716, biomass 33.
The model assigns no subsystems; reactions are grouped by the KEGG pathway of their KEGG reaction, so a group may be only a fragment of its pathway. Arrows are two-way because the pipeline did not curate directions.

Subsystems (reactions, genes):
- Reactions with no subsystem: 605, 553
- Purine metabolism: 70, 122
- Pyrimidine metabolism: 54, 88
- Arginine and proline metabolism: 42, 95
- Glycolysis / Gluconeogenesis: 41, 120
- Porphyrin and chlorophyll metabolism: 39, 43
- Methane metabolism: 35, 87
- Pyruvate metabolism: 33, 76
- Cysteine and methionine metabolism: 30, 43
- Alanine, aspartate and glutamate metabolism: 29, 55
- Phenylalanine, tyrosine and tryptophan biosynthesis: 29, 52
- Glycine, serine and threonine metabolism: 28, 61
- One carbon pool by folate: 27, 31
- Citrate cycle (TCA cycle): 26, 46
- Carbon fixation pathways in prokaryotes: 26, 78
- Nitrogen metabolism: 26, 44
- Pentose phosphate pathway: 25, 37
- Valine, leucine and isoleucine biosynthesis: 25, 30
- Aminoacyl-tRNA biosynthesis: 25, 50
- Glyoxylate and dicarboxylate metabolism: 24, 54
- Folate biosynthesis: 24, 20
- Butanoate metabolism: 23, 47
- Fructose and mannose metabolism: 22, 32
- Fatty acid degradation: 22, 71
- Amino sugar and nucleotide sugar metabolism: 19, 43
- Lysine biosynthesis: 19, 23
- Histidine metabolism: 19, 47
- Starch and sucrose metabolism: 18, 25
- Valine, leucine and isoleucine degradation: 18, 37
- Pantothenate and CoA biosynthesis: 17, 33
- Carbon fixation in photosynthetic organisms: 16, 36
- Phenylalanine metabolism: 16, 47
- Nicotinate and nicotinamide metabolism: 16, 23
- Ubiquinone and other terpenoid-quinone biosynthesis: 15, 19
- Fatty acid elongation: 14, 17
- Terpenoid backbone biosynthesis: 14, 23
- Tyrosine metabolism: 14, 50
- Riboflavin metabolism: 14, 16
- Galactose metabolism: 13, 32
- Benzoate degradation: 13, 20
- Tryptophan metabolism: 13, 39
- Propanoate metabolism: 12, 40
- Steroid biosynthesis: 12, 6
- Cyanoamino acid metabolism: 11, 21
- Glycerophospholipid metabolism: 11, 15
- Fatty acid biosynthesis: 10, 9
- Thiamine metabolism: 10, 11
- Glutathione metabolism: 9, 10
- beta-Alanine metabolism: 9, 17
- C5-Branched dibasic acid metabolism: 9, 21
- Chloroalkane and chloroalkene degradation: 9, 31
- Selenocompound metabolism: 9, 12
- alpha-Linolenic acid metabolism: 9, 13
- Naphthalene degradation: 9, 16
- Pentose and glucuronate interconversions: 8, 18
- Aminobenzoate degradation: 8, 8
- Carotenoid biosynthesis: 8, 5
- Steroid hormone biosynthesis: 8, 3
- Lysine degradation: 7, 22
- Glycerolipid metabolism: 7, 22
- Biotin metabolism: 7, 7
- Sulfur metabolism: 6, 19
- Geraniol degradation: 6, 9
- Phenylpropanoid biosynthesis: 6, 4
- Ascorbate and aldarate metabolism: 5, 14
- Streptomycin biosynthesis: 5, 25
- Dioxin degradation: 5, 2
- Toluene degradation: 5, 5
- Inositol phosphate metabolism: 4, 6
- Biosynthesis of unsaturated fatty acids: 4, 6
- Isoquinoline alkaloid biosynthesis: 4, 7
- Styrene degradation: 4, 5
- Chlorocyclohexane and chlorobenzene degradation: 4, 10
- Lipoic acid metabolism: 4, 3
- Sesquiterpenoid and triterpenoid biosynthesis: 4, 3
- Synthesis and degradation of ketone bodies: 3, 9
- D-Glutamine and D-glutamate metabolism: 3, 16
- Glucosinolate biosynthesis: 3, 4
- Tropane, piperidine and pyridine alkaloid biosynthesis: 3, 11
- Caprolactam degradation: 3, 8
- Phosphonate and phosphinate metabolism: 3, 3
- Polycyclic aromatic hydrocarbon degradation: 3, 2
- Retinol metabolism: 3, 16
- Biosynthesis of siderophore group nonribosomal peptides: 2, 4
- Atrazine degradation: 2, 13
- Taurine and hypotaurine metabolism: 2, 7
- Novobiocin biosynthesis: 2, 7
- Bisphenol degradation: 2, 2
- Butirosin and neomycin biosynthesis: 2, 3
- Polyketide sugar unit biosynthesis: 2, 21
- Sphingolipid metabolism: 2, 3
- Ethylbenzene degradation: 2, 2
- Vitamin B6 metabolism: 2, 5
- N-Glycan biosynthesis: 2, 3
- Limonene and pinene degradation: 2, 10
- Xylene degradation: 2, 2
- Steroid degradation: 2, 1
- Monoterpenoid biosynthesis: 2, 0
- Betalain biosynthesis: 1, 1
- Benzoxazinoid biosynthesis: 1, 3
- Biosynthesis of vancomycin group antibiotics: 1, 8
- Tetracycline biosynthesis: 1, 2
- Aflatoxin biosynthesis: 1, 2
- Various types of N-glycan biosynthesis: 1, 2
- Penicillin and cephalosporin biosynthesis: 1, 4
- Nitrotoluene degradation: 1, 1
- Insect hormone biosynthesis: 1, 0
- Flavonoid biosynthesis: 1, 1
- Stilbenoid, diarylheptanoid and gingerol biosynthesis: 1, 1
- Brassinosteroid biosynthesis: 1, 1
- Linoleic acid metabolism: 1, 1

Biomass reaction BIOMASS_REACTION: glycine + L-tyrosine zwitterion + L-aspartate(1-) + L-lysinium(1+) + L-threonine zwitterion + L-isoleucine zwitterion + L-leucine zwitterion + L-valine zwitterion + L-argininium(1+) + L-asparagine zwitterion + glutamate(1-) + L-glutamine zwitterion + L-proline + L-histidine zwitterion + L-alanine zwitterion + L-serine + L-cysteine zwitterion + L-methionine zwitterion + L-phenylalanine + L-tryptophan zwitterion + AMP + GMP(3-) + CMP + UMP(2-) + dAMP + dGMP(2-) + dCMP(2-) + dTMP + glycogen + ATP => ADP + phosphate + biomass